A KEGG organism pathway
Organism: Pseudarthrobacter defluvii (Prokaryotes > Bacteria > Actinomycetota > Pseudarthrobacter)
Derived from the reference map by orthology, which does not show that the pathway is active here.
Only part of this genome's gene assignments is listed here.

## Reaction sequence 1
Step 1: D-Glucose 1-phosphate => dTDP-glucose. dTTP + D-Glucose 1-phosphate <=> Diphosphate + dTDP-glucose (R02328, EC 2.7.7.24). Catalysed by glucose-1-phosphate thymidylyltransferase: rfbA (JCQ34_12180).
Step 2: dTDP-glucose => dTDP-4-oxo-6-deoxy-D-glucose. dTDP-glucose <=> dTDP-4-oxo-6-deoxy-D-glucose + H2O (R06513, EC 4.2.1.46). Catalysed by dTDP-glucose 4,6-dehydratase: rfbB (JCQ34_12185).
Step 3: dTDP-4-oxo-6-deoxy-D-glucose <=> dTDP-4-dehydro-beta-L-rhamnose (R06514, EC 5.1.3.13). Catalysed by dTDP-4-dehydrorhamnose 3,5-epimerase/reductase: JCQ34_12190.
Step 4: dTDP-4-dehydro-beta-L-rhamnose => dTDP-L-rhamnose. dTDP-L-rhamnose + NADP+ <=> dTDP-4-dehydro-beta-L-rhamnose + NADPH + H+ (R02777, EC 1.1.1.133). Catalysed by dTDP-4-dehydrorhamnose 3,5-epimerase/reductase: JCQ34_12190.

Name of this pathway: Polyketide sugar unit biosynthesis - Pseudarthrobacter defluvii
KEGG pathway pdel00523
Class: Metabolism > Metabolism of terpenoids and polyketides

## Modules complete in this genome
  dTDP-L-Rha biosynthesis, Glc-1P => dTDP-L-Rha (M00793)
